Brevinema_sp__NWS_MAG_00003__testmultiplegenomes_RAST_fbamodel_SEED_model (TheMEMOLab/SalmonMicrobialGenomeAtlas_SMGA): Pentose phosphate pathway
Organism: Brevinema sp.
4 reactions and 4 genes.
The model file names no subsystems; reactions are grouped by the subsystem or pathway that their identifiers have in BiGG, VMH, KEGG or MetaCyc, so a group may be only a fragment of its pathway.

1. D-Ribulose-5-phosphate 3-epimerase (rxn01116_c0), EC 5.1.3.1
   D-Ribulose5-phosphate ⇌ D-Xylulose5-phosphate  (cytosol_0)
   Genes: Brevinema_sp._NWS_MAG_00003__testmultiplegenomes.RAST.CDS.73

2. Sedoheptulose 7 phosphate D glyceraldehyde 3 phosphate glycolaldehyde transferase (rxn01200_c0), EC 2.2.1.1
   Glyceraldehyde3-phosphate + Sedoheptulose7-phosphate ⇌ ribose-5-phosphate + D-Xylulose5-phosphate  (cytosol_0)
   Genes: Brevinema_sp._NWS_MAG_00003__testmultiplegenomes.RAST.CDS.203 or Brevinema_sp._NWS_MAG_00003__testmultiplegenomes.RAST.CDS.202

3. ATP D ribose 5 phosphate diphosphotransferase (rxn00770_c0), EC 2.7.6.1
   ATP + ribose-5-phosphate ⇌ AMP + H+ + PRPP  (cytosol_0)
   Genes: Brevinema_sp._NWS_MAG_00003__testmultiplegenomes.RAST.CDS.421

4. D ribose 5 phosphate aldose ketose isomerase (rxn00777_c0), EC 5.3.1.6
   D-Ribulose5-phosphate → ribose-5-phosphate  (cytosol_0)
   Genes: unknown gene

Genes: Brevinema_sp._NWS_MAG_00003__testmultiplegenomes.RAST.CDS.73, Brevinema_sp._NWS_MAG_00003__testmultiplegenomes.RAST.CDS.421, Brevinema_sp._NWS_MAG_00003__testmultiplegenomes.RAST.CDS.203, Brevinema_sp._NWS_MAG_00003__testmultiplegenomes.RAST.CDS.202